L-histidine biosynthesis in Pseudomonas jessenii

Class: Amino-acid biosynthesis. Proteins placed by automatic annotation (unreviewed entries).

Sub-pathway: L-histidine from 5-phospho-alpha-D-ribose 1-diphosphate
Step 1 of 9: ATP phosphoribosyltransferase (EC 2.4.2.17). Genes: hisG (SAMN04490187_1788, A0A231GIZ5), hisG (FHG55_04790, A0A5C4L4L5)
  1-(5-phospho-beta-D-ribosyl)-ATP + diphosphate = 5-phospho-alpha-D-ribose 1-diphosphate + ATP [RHEA:18473]
Step 2 of 9: phosphoribosyl-ATP diphosphatase (EC 3.6.1.31). Genes: hisE (SAMN04490187_1308, A0A231G687), hisE (FHG55_01705, A0A5C4L4T6)
  1-(5-phospho-beta-D-ribosyl)-ATP + H2O = 1-(5-phospho-beta-D-ribosyl)-5'-AMP + diphosphate + H(+) [RHEA:22828]
Step 3 of 9: phosphoribosyl-AMP cyclohydrolase (EC 3.5.4.19); phosphoribosyl-ATP diphosphatase (EC 3.6.1.31). Genes: hisI (SAMN04490187_1309, A0A231G6J0), hisI (FHG55_01700, A0A5C4L3I8)
  1-(5-phospho-beta-D-ribosyl)-5'-AMP + H2O = 1-(5-phospho-beta-D-ribosyl)-5-[(5-phospho-beta-D-ribosylamino)methylideneamino]imidazole-4-carboxamide [RHEA:20049]
  1-(5-phospho-beta-D-ribosyl)-ATP + H2O = 1-(5-phospho-beta-D-ribosyl)-5'-AMP + diphosphate + H(+) [RHEA:22828]
Step 4 of 9: 1-(5-phosphoribosyl)-5-[(5-phosphoribosylamino)methylideneamino]imidazole-4-carboxamide isomerase (EC 5.3.1.16). Genes: hisA (SAMN04490187_1250, A0A231G634), hisA (FHG55_01985, A0A5C4L6R8)
  1-(5-phospho-beta-D-ribosyl)-5-[(5-phospho-beta-D-ribosylamino)methylideneamino]imidazole-4-carboxamide = 5-[(5-phospho-1-deoxy-D-ribulos-1-ylimino)methylamino]-1-(5-phospho-beta-D-ribosyl)imidazole-4-carboxamide [RHEA:15469]
Step 5 of 9: imidazole glycerol-phosphate synthase (EC 4.3.2.10). Genes: hisF (SAMN04490187_1251, A0A231G627), hisF (FHG55_01980, A0A2V4K613)
  5-[(5-phospho-1-deoxy-D-ribulos-1-ylimino)methylamino]-1-(5-phospho-beta-D-ribosyl)imidazole-4-carboxamide + L-glutamine = D-erythro-1-(imidazol-4-yl)glycerol 3-phosphate + 5-amino-1-(5-phospho-beta-D-ribosyl)imidazole-4-carboxamide + L-glutamate + H(+) [RHEA:24793]
Step 5 of 9: imidazole glycerol-phosphate synthase (EC 4.3.2.10); glutaminase (EC 3.5.1.2). Genes: hisH (SAMN04490187_1248, A0A231G625), hisH (FHG55_01995, A0A5C4L3N4)
  5-[(5-phospho-1-deoxy-D-ribulos-1-ylimino)methylamino]-1-(5-phospho-beta-D-ribosyl)imidazole-4-carboxamide + L-glutamine = D-erythro-1-(imidazol-4-yl)glycerol 3-phosphate + 5-amino-1-(5-phospho-beta-D-ribosyl)imidazole-4-carboxamide + L-glutamate + H(+) [RHEA:24793]
  L-glutamine + H2O = L-glutamate + NH4(+) [RHEA:15889]
Step 6 of 9: imidazoleglycerol-phosphate dehydratase (EC 4.2.1.19). Genes: hisB (SAMN04490187_1247, A0A231G6G3), hisB (FHG55_02000, A0A2V4KM14)
  D-erythro-1-(imidazol-4-yl)glycerol 3-phosphate = 3-(imidazol-4-yl)-2-oxopropyl phosphate + H2O [RHEA:11040]
Step 7 of 9: histidinol-phosphate transaminase (EC 2.6.1.9). Genes: hisC (SAMN04490187_1790, A0A231GIL2), hisC (SAMN04490187_5552, A0A231GKN3), hisC (FHG55_16350, A0A5C4KYF1), hisC (FHG55_04780, A0A5C4L4Q9)
  L-histidinol phosphate + 2-oxoglutarate = 3-(imidazol-4-yl)-2-oxopropyl phosphate + L-glutamate [RHEA:23744]
Step 9 of 9: histidinol dehydrogenase (EC 1.1.1.23). Genes: hisD (SAMN04490187_1789, A0A231GIP6), hisD (FHG55_04785, A0A5C4L2U3)
  L-histidinol + 2 NAD(+) + H2O = L-histidine + 2 NADH + 3 H(+) [RHEA:20641]

Not placed at a step:
Other members. Genes: hisZ (SAMN04490187_1467, A0A231G6N8), hisZ (FHG55_00925, A0A5C4L665)
